MapMan bin: Cell wall organisation > hemicellulose > arabinogalactan > biosynthesis > beta-1,3-arabinofuranosyltransferase (RAY)
Species: Lonicera japonica
Database: MapMan bin assignment (PLAZA 5.0)
Identifier: 21.2.5.1.4
Parent bin: Cell wall organisation > hemicellulose > arabinogalactan > biosynthesis

Genes assigned to this bin (1):
- Lj3C1058T7
